MapMan bin: External stimuli response > gravity > sensing and signalling > signalling protein factor (LAZY)
Species: Phyllostachys edulis
Database: MapMan bin assignment (PLAZA 5.0)
Identifier: 26.3.1.2
Parent bin: External stimuli response > gravity > sensing and signalling

Genes assigned to this bin (7):
- PH02Gene42293
- PH02Gene47458
- PH02Gene21888
- PH02Gene37713
- PH02Gene03049
- PH02Gene30350
- PH02Gene04437
